MapMan bin: RNA processing > organelle machinery > RNA modification > A-to-I RNA editing > chloroplast-tRNA adenosine deaminase
Species: Hordeum vulgare
Database: MapMan bin assignment (PLAZA 5.0)
Identifier: 16.11.3.4.1
Parent bin: RNA processing > organelle machinery > RNA modification > A-to-I RNA editing

Genes assigned to this bin (1):
- Horvu_MOREX_7H01G282200
